Organism: Thalassotalea euphylliae. Proteins placed by automatic annotation (unreviewed entries).

Member: cysteine desulfurase (EC 2.8.1.7). Genes: iscS (DXX94_15930, A0A3E0U673)
  (sulfur carrier)-H + L-cysteine = (sulfur carrier)-SH + L-alanine [RHEA:43892]

Pathway: iron-sulfur cluster biosynthesis (cofactor biosynthesis) in Thalassotalea euphylliae.
